Organism: Bradyrhizobium retamae. Proteins placed by automatic annotation (unreviewed entries).

Sub-pathway: N-formimidoyl-L-glutamate from L-histidine
Step 1 of 3: histidine ammonia-lyase (EC 4.3.1.3). Genes: hutH (CQ13_12815, A0A0R3MAC8)
  L-histidine = trans-urocanate + NH4(+) [RHEA:21232]
Step 2 of 3: urocanate hydratase (EC 4.2.1.49). Genes: hutU (CQ13_12820, A0A0R3MAF7)
  4-imidazolone-5-propanoate = trans-urocanate + H2O [RHEA:13101]
Step 3 of 3: imidazolonepropionase (EC 3.5.2.7). Genes: hutI (CQ13_12810, A0A0R3MK44)
  4-imidazolone-5-propanoate + H2O = N-formimidoyl-L-glutamate [RHEA:23660]

Pathway: L-histidine degradation into L-glutamate (amino-acid degradation) in Bradyrhizobium retamae.
